Pinene, camphor and geraniol degradation - Protaetiibacter intestinalis
KEGG pathway lyd00907
Organism: Protaetiibacter intestinalis (Prokaryotes > Bacteria > Actinomycetota > Protaetiibacter)
Derived from the reference map by orthology, which does not show that the pathway is active here.
Class: Metabolism > Metabolism of terpenoids and polyketides

[Reactions]
- 3-Hydroxy-3-(4-methylpent-3-en-1-yl)glutaryl-CoA => 7-Methyl-3-oxo-6-octenoyl-CoA. 3-Hydroxy-3-(4-methylpent-3-en-1-yl)glutaryl-CoA <=> 7-Methyl-3-oxo-6-octenoyl-CoA + Acetate (R08090, EC 4.1.3.4). Catalysed by hydroxymethylglutaryl-CoA lyase: D7I47_06150.
- 7-Methyl-3-oxo-6-octenoyl-CoA => 5-Methylhex-4-enoyl-CoA. 7-Methyl-3-oxo-6-octenoyl-CoA + CoA <=> 5-Methylhex-4-enoyl-CoA + Acetyl-CoA (R08091, EC 2.3.1.16). Catalysed by acetyl-CoA acyltransferase: D7I47_13420.
- 5-Methyl-3-oxo-4-hexenoyl-CoA => 3-Methylcrotonyl-CoA. 5-Methyl-3-oxo-4-hexenoyl-CoA + CoA <=> 3-Methylcrotonyl-CoA + Acetyl-CoA (R08095, EC 2.3.1.16). Catalysed by acetyl-CoA acyltransferase: D7I47_13420.

[Other genes on the map]
- D7I47_00860: 3-hydroxyacyl-CoA dehydrogenase [K00074; EC 1.1.1.157]
